Organism: Daucus carota
Source: MapMan bin assignment (PLAZA 5.0)

Genes assigned to this bin (2):
- DCAR_013994
- DCAR_022811

MapMan bin: Chromatin organisation > nucleosome remodeling > ISWI chromatin remodeling complexes > ISWI-CDM complex > component MSI3
Identifier: 12.4.2.2.2
Parent bin: Chromatin organisation > nucleosome remodeling > ISWI chromatin remodeling complexes > ISWI-CDM complex
